Organism: Thermococcus gammatolerans EJ3. Proteins placed by automatic annotation (unreviewed entries).

Other members. Genes: fucA (TGAM_0089, C5A2T9)

Pathway: coenzyme F420 biosynthesis (cofactor biosynthesis) in Thermococcus gammatolerans EJ3.
